Peptidoglycan biosynthesis in Sanguibacteroides justesenii

Class: Cell wall biogenesis. Proteins placed by automatic annotation (unreviewed entries).

Member: D-alanine--D-alanine ligase (EC 6.3.2.4). Genes: ddl (BA92_07265, A0A0C3REC8)
  2 D-alanine + ATP = D-alanyl-D-alanine + ADP + phosphate + H(+) [RHEA:11224]
Member: UDP-N-acetylmuramate dehydrogenase (EC 1.3.1.98). Genes: murB (BA92_00790, A0A0C3RJ07)
  UDP-N-acetyl-alpha-D-muramate + NADP(+) = UDP-N-acetyl-3-O-(1-carboxyvinyl)-alpha-D-glucosamine + NADPH + H(+) [RHEA:12248]
Member: glutamate racemase (EC 5.1.1.3). Genes: murI (BA92_07975, A0A0C3R5I8)
  L-glutamate = D-glutamate [RHEA:12813]
Member: UDP-N-acetylmuramoyl-L-alanine--D-glutamate ligase (EC 6.3.2.9). Genes: murD (BA92_05870, A0A0C3MHE0)
  UDP-N-acetyl-alpha-D-muramoyl-L-alanine + D-glutamate + ATP = UDP-N-acetyl-alpha-D-muramoyl-L-alanyl-D-glutamate + ADP + phosphate + H(+) [RHEA:16429]
Member: UDP-N-acetylglucosamine 1-carboxyvinyltransferase (EC 2.5.1.7). Genes: murA (BA92_13960, A0A0C3M951)
  phosphoenolpyruvate + UDP-N-acetyl-alpha-D-glucosamine = UDP-N-acetyl-3-O-(1-carboxyvinyl)-alpha-D-glucosamine + phosphate [RHEA:18681]
Member: UDP-N-acetylmuramoyl-L-alanyl-D-glutamate--2,6-diaminopimelate ligase (EC 6.3.2.13). Genes: murE (BA92_05880, A0A0C3R763)
  UDP-N-acetyl-alpha-D-muramoyl-L-alanyl-D-glutamate + meso-2,6-diaminopimelate + ATP = UDP-N-acetyl-alpha-D-muramoyl-L-alanyl-gamma-D-glutamyl-meso-2,6-diaminopimelate + ADP + phosphate + H(+) [RHEA:23676]
Member: UDP-N-acetylmuramoyl-tripeptide--D-alanyl-D-alanine ligase (EC 6.3.2.10). Genes: murF (BA92_00525, A0A0C3RLF9)
  D-alanyl-D-alanine + UDP-N-acetyl-alpha-D-muramoyl-L-alanyl-gamma-D-glutamyl-meso-2,6-diaminopimelate + ATP = UDP-N-acetyl-alpha-D-muramoyl-L-alanyl-gamma-D-glutamyl-meso-2,6-diaminopimeloyl-D-alanyl-D-alanine + ADP + phosphate + H(+) [RHEA:28374]
Member: phospho-N-acetylmuramoyl-pentapeptide-transferase (EC 2.7.8.13). Genes: mraY (BA92_05875, A0A0C3RIU4)
  UDP-N-acetyl-alpha-D-muramoyl-L-alanyl-gamma-D-glutamyl-meso-2,6-diaminopimeloyl-D-alanyl-D-alanine + di-trans,octa-cis-undecaprenyl phosphate = di-trans,octa-cis-undecaprenyl diphospho-N-acetyl-alpha-D-muramoyl-L-alanyl-D-glutamyl-meso-2,6-diaminopimeloyl-D-alanyl-D-alanine + UMP [RHEA:28386]
Member: undecaprenyldiphospho-muramoylpentapeptide beta-N-acetylglucosaminyltransferase (EC 2.4.1.227). Genes: murG (BA92_05860, A0A0C3NII5)
  di-trans,octa-cis-undecaprenyl diphospho-N-acetyl-alpha-D-muramoyl-L-alanyl-D-glutamyl-meso-2,6-diaminopimeloyl-D-alanyl-D-alanine + UDP-N-acetyl-alpha-D-glucosamine = di-trans,octa-cis-undecaprenyl diphospho-[N-acetyl-alpha-D-glucosaminyl-(1->4)]-N-acetyl-alpha-D-muramoyl-L-alanyl-D-glutamyl-meso-2,6-diaminopimeloyl-D-alanyl-D-alanine + UDP + H(+) [RHEA:31227]
Other members. Genes: BA92_03625 (A0A0C3RFL1)
